# Complement and coagulation cascades - Sciurus carolinensis (gray squirrel)
KEGG pathway ncar04610
Organism: Sciurus carolinensis (gray squirrel) (Eukaryotes > Animals > Mammals > Rodents)
The steps and any description are KEGG's general ones. This genome's genes are matched to them by orthology.
Class: Organismal Systems > Immune system

The complement system is a proteolytic cascade in blood plasma and a mediator of innate immunity, a nonspecific defense mechanism against pathogens. There are three pathways of complement activation: the classical pathway, the lectin pathway, and the alternative pathway. All of these pathways generate a crucial enzymatic activity that, in turn, generates the effector molecules of complement. The main consequences of complement activation are the opsonization of pathogens, the recruitment of inflammatory and immunocompetent cells, and the direct killing of pathogens. Blood coagulation is another series of proenzyme-to-serine protease conversions, culminating the formation of thrombin, the enzyme responsible for the conversion of soluble fibrinogen to the insoluble fibrin clot. Protease-activated receptors, such as those activated by thrombin, are members of G protein-coupled receptors and function as a mediator of innate immunity. The kallikrein-kinin system is an endogenous metabolic cascade, triggering of which results in the release of vasoactive kinins (bradykinin-related peptides). Kinin peptides are implicated in many physiological and pathological processes including the regulation of blood pressure and sodium homeostasis, inflammatory processes, and the cardioprotective effects of preconditioning.

Interactions and regulation (reference wiring, genes placed by orthology):
- F7 activates Coagulation factor VIIa.
- C3 activates Complement C3(H2O).
- The complex of Complement C3(H2O) + Cfd activates Complement C3(H2O)/Complement factor Bb.
- Complement C3(H2O)/Complement factor Bb activates C3.
- C3 activates Complement component 3b.
- Serpinc1/Serpina5 inhibits Coagulation factor IXa.
- The complex of Coagulation factor IXa + Coagulation factor VIIIa activates F10.
- F10 activates Coagulation factor Xa.
- The complex of Vwf + F8 activates Coagulation factor VIIIa.
- Serpinc1/Serping1 inhibits Coagulation factor XIa, Coagulation factor XIIa and Plasma kallikrein.
- Coagulation factor XIIa activates F11 and Klkb1.
- F11 activates Coagulation factor XIa.
- Coagulation factor XIa activates F9.
- F9 activates Coagulation factor IXa.
- Klkb1 activates Plasma kallikrein.
- Plasma kallikrein activates F12, Kng1 and Plg.
- F12 activates Coagulation factor XIIa.
- Kng1 activates Bradykinin.
- Bradykinin activates Bdkrb1/Bdkrb2.
- Plg activates Plasmin.
- Plasmin activates C3 and 124964350 [C5].
- C3 activates C3a anaphylatoxin.
- C3a anaphylatoxin activates C3ar1.
- 124964350 [C5] activates Complement component 5b and C5a anaphylatoxin.
- C5a anaphylatoxin activates C5ar1.
- Serping1 inhibits C1qa group (C1qa, C1qb, C1qc, C1r, C1s) and the complex of Mbl2/124984400 [MBL] + Masp1/Masp2.
- C1qa group activates C4a and C2.
- C4a activates Complement component 4b/Complement component 2a.
- Complement component 4b/Complement component 2a activates C3.
- C2 activates Complement component 4b/Complement component 2a.
- The complex of Mbl2/124984400 [MBL] + Masp1/Masp2 activates C4a and C2.
- Cfd activates the complex of Complement C3(H2O) + Cfb.
- Tfpi inhibits Coagulation factor VIIa and Coagulation factor Xa.
- The complex of F3 + Coagulation factor VIIa activates F10.
- The complex of Coagulation factor Xa + Coagulation factor Va activates F2.
- F2 activates Thrombin.
- Thrombin activates Fga/Fgb/Fgg, F13a1/F13b, F2r, F2rl2/F2rl3, Cpb2, C3 and 124964350 [C5].
- F13a1/F13b activates Coagulation factor XIIIa.
- Cpb2 inhibits Plasmin.
- Fga/Fgb/Fgg activates Fibrin.
- F5 activates Coagulation factor Va.
- Serpina5 inhibits APC.
- APC inhibits Serpine1 group (Serpine1, Serpinb2, Serpina5, Serpine2).
- APC activates F2r.
- Serpine1 group inhibits Plat and Plau.
- Plau activates Plg and Plaur.
- Plat activates Plg.
- The complex of Complement component 3b + Cfd activates Complement component 3b/Complement factor Bb.
- Complement component 3b/Complement factor Bb activates C3.
- Cfd activates the complex of Complement component 3b + Cfb.
- Serpinc1/Serpina5 inhibits Coagulation factor Xa.
- The complex of Thrombin + Thbd + Procr activates Proc.
- Proc activates APC.
- The complex of APC + Pros1 inhibits Coagulation factor Va and Coagulation factor VIIIa.
- A2m inhibits Plau.
- Serping1/124978126 [SERPINA1] inhibits Plau.
- The complex of C4bpa group (C4bpa, C4bpb, Cd46, 124961409 [C4BPA], 124989202 [CD46]) + Cfi activates Complement component 4b.
- Complement component 4b/Complement component 2a/Complement component 3b activates 124964350 [C5].
- Complement component 3b/Complement factor Bb activates 124964350 [C5].
- The complex of Cfi + Cd46 group (Cd46, 124961423 [CFH], 124962142 [CFH], 124961795 [CR1], 124989202 [CD46]) activates Complement component 3b.
- Complement component 3b activates Vsig4 and 124961795 [CR1].
- Serpinc1 group (Serpinc1, Serpina5, Serpind1, Serpine2) inhibits Thrombin.
- A2m inhibits Thrombin.
- A2m inhibits Plasmin.
- Serpinf2 group (Serpinf2, Serpine2, Serping1, 124978126 [SERPINA1]) inhibits Plasmin.
- Cd59 inhibits Complement component 5b.
- The complex of Cfi + 124961795 [CR1] activates Complement iC3b.
- Complement iC3b activates Vsig4, 124961795 [CR1], 124961794 [CR2], Itgam/Itgb2 and Itgax/Itgb2.
- Complement component 3d activates 124961794 [CR2].
- Clu inhibits Complement component 5b.
- Vtn inhibits the complex of C6 group (C6, C7, C8a, C8b, C8g, C9) + Complement component 5b.

Genes:
- Cpb2 (124984469): carboxypeptidase B2 [K01300; EC 3.4.17.20]
- F2 (124960707): prothrombin-like isoform X1 [K01313; EC 3.4.21.5]
- F10 (124985170): coagulation factor X-like [K01314; EC 3.4.21.6]
- Plg (124989060): plasminogen-like isoform X1 [K01315; EC 3.4.21.7]
- F7 (124985036): coagulation factor VII-like [K01320; EC 3.4.21.21]
- F9 (124972665): coagulation factor IX [K01321; EC 3.4.21.22]
- F11 (124983858): coagulation factor XI isoform X1 [K01323; EC 3.4.21.27]
- Klkb1 (124983746): plasma kallikrein-like [K01324; EC 3.4.21.34]
- F12 (124987089): coagulation factor XII-like isoform X1 [K01328; EC 3.4.21.38]
- C1r (124982534): complement C1r subcomponent [K01330; EC 3.4.21.41]
- C1s (124983519): complement C1s subcomponent-like [K01331; EC 3.4.21.42]
- C2 (124989526): complement C2 [K01332; EC 3.4.21.43]
- Cfi (124994476): complement factor I-like isoform X1 [K01333; EC 3.4.21.45]
- Cfd (124968607): complement factor D [K01334; EC 3.4.21.46]
- Cfb (124989525): LOW QUALITY PROTEIN: complement factor B-like [K01335; EC 3.4.21.47]
- Plat (124983489): tissue-type plasminogen activator [K01343; EC 3.4.21.68]
- Proc (124978879): LOW QUALITY PROTEIN: vitamin K-dependent protein C-like [K01344; EC 3.4.21.69]
- Plau (124984940): urokinase-type plasminogen activator-like [K01348; EC 3.4.21.73]
- Kng1 (124993322): kininogen-1-like isoform X1 [K03898]
- F8 (124971730): coagulation factor VIII [K03899]
- Vwf (124982604): von Willebrand factor [K03900]
- F3 (124987091): coagulation factor III (tissue factor) [K03901]
- F5 (124962225): coagulation factor V (labile factor) [K03902]
- Fga (124995072): fibrinogen alpha chain-like [K03903]
- Fgb (124994158): fibrinogen beta chain [K03904]
- Fgg (124994068): fibrinogen gamma chain isoform X1 [K03905]
- F13b (124961121): coagulation factor XIII B polypeptide [K03906]
- Thbd (124977743): thrombomodulin [K03907]
- Pros1 (124993235): protein S [K03908]
- Tfpi (124980760): tissue factor pathway inhibitor-like isoform X1 [K03909]
- A2m (124982605): alpha-2-macroglobulin-like [K03910]
- Serpinc1 (124962386): antithrombin-III [K03911]
- Serpind1 (124990324): heparin cofactor 2 [K03912]
- Serpina5 (124970773): plasma serine protease inhibitor-like [K03913]
- F2r (124986986): coagulation factor II (thrombin) receptor [K03914]
- Bdkrb1 (124977428): bradykinin receptor B1 [K03915]
- Bdkrb2 (124978184): bradykinin receptor B2 [K03916]
- F13a1 (124989708): coagulation factor XIII A chain [K03917; EC 2.3.2.13]
- Serpine1 (124970506): plasminogen activator inhibitor 1 [K03982]
- Serpinf2 (124981355): alpha-2-antiplasmin-like isoform X1 [K03983]
- 124978126: alpha-1-antiproteinase-like [K03984]
- Plaur (124967331): plasminogen activator, urokinase receptor [K03985]
- C1qa (124992781): complement C1q subcomponent subunit A-like [K03986]
- C1qb (124981820): complement C1q subcomponent subunit B-like isoform X1 [K03987]
- C1qc (124991547): complement C1q subcomponent subunit C-like [K03988]
- C4a (124988769): complement C4-A [K03989]
- C3 (124968300): complement C3 [K03990]
- 124984400: mannose-binding protein A-like [K03991]
- Mbl2 (124985057): mannose-binding protein C-like [K03991]
- Masp1 (124993448): mannan-binding lectin serine protease 1 isoform X1 [K03992; EC 3.4.21.-]
- Masp2 (124991948): mannan-binding lectin serine protease 2-like isoform X1 [K03993; EC 3.4.21.104]
- 124964350: complement C5 isoform X1 [K03994]
- C6 (124987052): complement component 6 [K03995]
- C7 (124987380): complement component 7 [K03996]
- C8a (124966713): complement component 8 subunit alpha [K03997]
- C8b (124963658): complement component 8 subunit beta [K03998]
- C8g (124964721): complement component 8 subunit gamma [K03999]
- C9 (124986334): complement component 9 [K04000]
- Serping1 (124960639): plasma protease C1 inhibitor-like [K04001]
- 124961409: zona pellucida sperm-binding protein 3 receptor-like [K04002]
- C4bpa (124961821): C4b-binding protein alpha chain-like isoform X1 [K04002]
- C4bpb (124962041): C4b-binding protein beta chain-like [K04003]
- 124961423: LOW QUALITY PROTEIN: complement factor H-like [K04004]
- 124962142: complement factor H-like isoform X1 [K04004]
- Cd55 (124961615): complement decay-accelerating factor-like isoform X1 [K04006]
- Cd46 (124961796): membrane cofactor protein-like isoform X1 [K04007]
- 124989202: membrane cofactor protein-like [K04007]
- Cd59 (124960775): CD59 glycoprotein-like [K04008]
- C3ar1 (124983569): C3a anaphylatoxin chemotactic receptor-like [K04009]
- C5ar1 (124967614): C5a anaphylatoxin chemotactic receptor 1-like [K04010]
- 124961795: complement receptor type 1-like isoform X1 [K04011]
- 124961794: complement receptor type 2 [K04012]
- F2rl2 (124986684): coagulation factor II (thrombin) receptor-like 2 [K04235]
- F2rl3 (124968221): proteinase-activated receptor 4-like [K04236]
- Vtn (124980153): vitronectin-like [K06251]
- Itgam (124970041): integrin alpha-M-like isoform X1 [K06461]
- Itgax (124970600): integrin alpha X [K06462]
- Itgb2 (124992608): integrin beta-2 [K06464]
- Procr (124977266): protein C receptor, endothelial (EPCR) [K06557]
- Serpine2 (124980522): glia-derived nexin [K16643]
- Clu (124983078): clusterin-like isoform X1 [K17252]
- Serpinb2 (124965549): plasminogen activator inhibitor 2-like [K19821]
- Vsig4 (124971323): V-set and immunoglobulin domain-containing protein 4 [K19822]
- Adtrp (124989663): androgen-dependent TFPI-regulating protein [K29010]
